Lyases: carbon-carbon lyases (EC 4.1) in the metabolic network seed_Seed122586_1 of Neisseria meningitidis serogroup B (strain ATCC BAA-335 / MC58)

- phosphate:oxaloacetate carboxy-lyase (adding phosphate;phosphoenolpyruvate-forming) (rxn00251): CO2 + phosphoenolpyruvate + H2O <=> H(+) + oxaloacetate + phosphate [cytoplasm]. Genes: peg.1985. EC 4.1.1.31
- N-[(R)-4'-Phosphopantothenoyl]-L-cysteine carboxy-lyase (rxn02341): H(+) + N-[(R)-4-phosphopantothenoyl]-L-cysteine => CO2 + (R)-4'-phosphopantetheine [cytoplasm]. Genes: peg.1597. EC 4.1.1.36
- Uroporphyrinogen-III carboxy-lyase (rxn02288): 4 CO2 + coproporphyrinogen III <=> 4 H(+) + uroporphyrinogen III [cytoplasm]. Genes: peg.757. EC 4.1.1.37
- 1-(5-phospho-D-ribosyl)-5-amino-4-imidazolecarboxylate carboxy-lyase (rxn02938): H(+) + 5-amino-1-(5-phospho-D-ribosyl)imidazole-4-carboxylate => 5-amino-1-(5-phospho-beta-D-ribosyl)imidazole + CO2 [cytoplasm]. Genes: peg.1385 or peg.987. EC 4.1.1.21, 5.4.99.18
- Phosphatidylserine decarboxylase (n-C12:0) (rxn09197): CO2 + phosphatidylethanolamine didodecanoyl <=> phosphatidylserine didodecanoyl [cytoplasm]. Genes: peg.935. EC 4.1.1.65
- Phosphatidylserine decarboxylase (n-C14:0) (rxn09198): CO2 + phosphatidylethanolamine ditetradecanoyl <=> phosphatidylserine ditetradecanoyl [cytoplasm]. Genes: peg.935. EC 4.1.1.65
- Phosphatidylserine decarboxylase (n-C14:1) (rxn09199): CO2 + phosphatidylethanolamine ditetradec-7-enoyl <=> phosphatidylserine ditetradec-7-enoyl [cytoplasm]. Genes: peg.935. EC 4.1.1.65
- Phosphatidylserine decarboxylase (n-C16:1) (rxn09201): CO2 + phosphatidylethanolamine dihexadec-9enoyl <=> phosphatidylserine dihexadec-9-enoyl [cytoplasm]. Genes: peg.935. EC 4.1.1.65
- Phosphatidylserine decarboxylase (n-C18:1) (rxn09203): CO2 + phosphatidylethanolamine dioctadec-11-enoyl <=> phosphatidylserine dioctadec-11-enoyl [cytoplasm]. Genes: peg.935. EC 4.1.1.65
- isoheptadecanoyl-phosphatidylserine decarboxylase (rxn10232): Diisoheptadecanoylphosphatidylserine <=> CO2 + Diisoheptadecanoylphosphatidylethanolamine [cytoplasm]. Genes: peg.935. EC 4.1.1.65
- anteisoheptadecanoyl-phosphatidylserine decarboxylase (rxn10233): Dianteisoheptadecanoylphosphatidylserine <=> CO2 + Dianteisoheptadecanoylphosphatidylethanolamine [cytoplasm]. Genes: peg.935. EC 4.1.1.65
- isotetradecanoyl-phosphatidylserine decarboxylase (rxn10234): Diisotetradecanoylphosphatidylserine <=> CO2 + Diisotetradecanoylphosphatidylethanolamine [cytoplasm]. Genes: peg.935. EC 4.1.1.65
- isopentadecanoyl-phosphatidylserine decarboxylase (rxn10235): Diisopentadecanoylphosphatidylserine <=> CO2 + Diisopentadecanoylphosphatidylethanolamine [cytoplasm]. Genes: peg.935. EC 4.1.1.65
- anteisopentadecanoyl-phosphatidylserine decarboxylase (rxn10236): Dianteisopentadecanoylphosphatidylserine <=> CO2 + Dianteisopentadecanoylphosphatidylethanolamine [cytoplasm]. Genes: peg.935. EC 4.1.1.65
- isohexadecanoyl-phosphatidylserine decarboxylase (rxn10237): Diisohexadecanoylphosphatidylserine <=> CO2 + Diisohexadecanoylphosphatidylethanolamine [cytoplasm]. Genes: peg.935. EC 4.1.1.65
- 1-(2-Carboxyphenylamino)-1-deoxy-D-ribulose-5-phosphate carboxy-lyase(cyclizing) (rxn02507): 1-(2-carboxyphenylamino)-1-deoxy-D-ribulose 5-phosphate + H(+) => CO2 + (1S,2R)-1-C-(indol-3-yl)glycerol 3-phosphate + H2O [cytoplasm]. Genes: peg.265. EC 4.1.1.48
- (2S,3R)-3-hydroxybutane-1,2,3-tricarboxylate pyruvate-lyase (succinate-forming) (rxn00289): (2S,3R)-3-hydroxybutane-1,2,3-tricarboxylate <=> pyruvate + succinate [cytoplasm]. Genes: peg.412. EC 4.1.3.30, 4.1.3.1
- O-Succinylbenzoyl-CoA 1,4-dihydroxy-2-naphthoate-lyase (rxn02898): 2-succinylbenzoyl-CoA => CoA + 1,4-dihydroxy-2-naphthoate [cytoplasm]. EC 4.1.3.36
- Phosphatidylserine decarboxylase (n-C16:0) (rxn09200): CO2 + 1,2-dihexadecanoyl-sn-glycero-3-phosphoethanolamine <=> phosphatidylserine dihexadecanoyl [cytoplasm]. Genes: peg.935. EC 4.1.1.65
- Phosphatidylserine decarboxylase (n-C18:0) (rxn09202): CO2 + phosphatidylethanolamine dioctadecanoyl <=> phosphatidylserine dioctadecanoyl [cytoplasm]. Genes: peg.935. EC 4.1.1.65
- Uroporphyrinogen I carboxy-lyase (rxn03384): coproporphyrinogen I + 4 CO2 <=> 4 H(+) + uroporphyrinogen I [cytoplasm]. Genes: peg.757. EC 4.1.1.37
- Sedoheptulose 1,7-bisphosphate D-glyceraldehyde-3-phosphate-lyase (rxn01334): D-erythrose 4-phosphate + dihydroxyacetone phosphate <=> D-sedoheptulose 1,7-bisphosphate [cytoplasm]. Genes: peg.1799. EC 4.1.2.13
- chorismate pyruvate-lyase (amino-accepting; anthranilate-forming) (rxn00726): chorismate + NH4(+) => anthranilate + H(+) + pyruvate + H2O [cytoplasm]. Genes: peg.938 and peg.989. EC 4.1.3.27
- orotidine-5'-phosphate carboxy-lyase (UMP-forming) (rxn00710): orotidine 5'-phosphate + H(+) => UMP + CO2 [cytoplasm]. Genes: peg.800. EC 4.1.1.23
- 3-octaprenyl-4-hydroxybenzoate carboxy-lyase (rxn03393): 4-hydroxy-3-(all-trans-octaprenyl)benzoate + H(+) => 2-all-trans-octaprenylphenol + CO2 [cytoplasm]. Genes: peg.1632 or peg.1873. EC 4.1.1.98
- D-fructose-1,6-bisphosphate D-glyceraldehyde-3-phosphate-lyase (glycerone-phosphate-forming) (rxn00786): beta-D-fructose 1,6-bisphosphate <=> D-glyceraldehyde 3-phosphate + dihydroxyacetone phosphate [cytoplasm]. Genes: peg.1799. EC 4.1.2.13
- 4-hydroxy-2-oxoglutarate glyoxylate-lyase (pyruvate-forming) (rxn00328): 4-hydroxy-2-oxoglutarate <=> pyruvate + glyoxylate [cytoplasm]. Genes: peg.1342. EC 4.1.3.16, 4.1.3.17, 4.1.3.42
- 2-amino-4-hydroxy-6-(D-erythro-1,2,3-trihydroxypropyl)-7,8-dihydropteridine glycolaldehyde-lyase (rxn02504): Dihydroneopterin <=> 6-hydroxymethyl-7,8-dihydropterin + glycolaldehyde [cytoplasm]. Genes: peg.1030. EC 4.1.2.25
- (1S,2R)-1-C-(indol-3-yl)glycerol 3-phosphate D-glyceraldehyde-3-phosphate-lyase (rxn01682): D-glyceraldehyde 3-phosphate + indole <=> (1S,2R)-1-C-(indol-3-yl)glycerol 3-phosphate [cytoplasm]. Genes: peg.654 and peg.675. EC 4.1.2.8, 4.2.1.20
- 2-dehydro-3-deoxy-D-gluconate-6-phosphate D-glyceraldehyde-3-phosphate-lyase (rxn03884): D-glyceraldehyde 3-phosphate + pyruvate <=> 2-dehydro-3-deoxy-6-phospho-D-gluconate [cytoplasm]. Genes: peg.1342. EC 4.1.2.14, 4.1.2.55
- meso-2,6-diaminoheptanedioate carboxy-lyase (L-lysine-forming) (rxn00313): H(+) + meso-2,6-diaminopimelate => L-lysine + CO2 [cytoplasm]. Genes: peg.1903. EC 4.1.1.20
- D-ribulose 5-phosphate formate-lyase (L-3,4-dihydroxybutan-2-one 4-phosphate-forming) (rxn05040): D-ribulose 5-phosphate => 1-deoxy-L-glycero-tetrulose 4-phosphate + H(+) + formate [cytoplasm]. Genes: peg.1211 or peg.1212. EC 4.1.99.12
- D-Fructose 1-phosphate D-glyceraldehyde-3-phosphate-lyase (rxn01870): beta-D-fructose 1-phosphate <=> D-glyceraldehyde + dihydroxyacetone phosphate [cytoplasm]. Genes: peg.1799. EC 4.1.2.13
- L-aspartate 1-carboxy-lyase (beta-alanine-forming) (rxn00346): L-aspartate + H(+) => CO2 + beta-alanine [cytoplasm]. Genes: peg.1236. EC 4.1.1.11
- 2-oxo-4-hydroxy-4-carboxy-5-ureidoimidazoline decarboxylase (rxn04456): (S)-2-oxo-4-hydroxy-4-carboxy-5-ureidoimidazoline + H(+) => CO2 + allantoin [cytoplasm]. EC 4.1.1.-
- 4-amino-4-deoxychorismate pyruvate-lyase (rxn03841): 4-amino-4-deoxychorismate => H(+) + pyruvate + 4-aminobenzoate [cytoplasm]. Genes: peg.1898. EC 4.1.3.38
- Chorismate pyruvate-lyase (amino-accepting) (rxn00727): chorismate + L-glutamine => anthranilate + H(+) + pyruvate + L-glutamate [cytoplasm]. Genes: peg.938 and peg.989. EC 4.1.3.27
- L-arginine carboxy-lyase (agmatine-forming) (rxn00405): H(+) + L-arginine => CO2 + agmatine [cytoplasm]. Genes: peg.449. EC 4.1.1.19
- chorismate pyruvate-lyase (4-hydroxybenzoate-forming) (rxn00966): chorismate => 4-hydroxybenzoate + pyruvate [cytoplasm]. Genes: peg.710. EC 4.1.3.40
